Purine salvage in Eubacterium callanderi KIST612

Genome GCF_000152245.2 (Clostridia); 3 of 5 orthologous groups present.

- XapA, Purine nucleoside phosphorylase (COG0005; EC 2.4.2.1): ELI_RS03285 (WP_013379085.1, 250 aa)
  (1) a purine D-ribonucleoside + phosphate = a purine nucleobase + alpha-D-ribose 1-phosphate. (2) a purine 2'-deoxy-D-ribonucleoside + phosphate = a purine nucleobase + 2-deoxy-alpha-D-ribose 1-phosphate
- Apt, Adenine/guanine phosphoribosyltransferases (COG0503; EC 2.4.2.7): ELI_RS03580 (WP_013379150.1, 192 aa), ELI_RS15760 (WP_013381783.1, 172 aa), ELI_RS17060 (WP_013382059.1, 267 aa)
  AMP + diphosphate = 5-phospho-alpha-D-ribose 1-diphosphate + adenine
- HptA, Hypoxanthine-guanine phosphoribosyltransferase (COG0634; EC 2.4.2.8): ELI_RS16965 (WP_013382045.1, 177 aa)
  IMP + diphosphate = hypoxanthine + 5-phospho-alpha-D-ribose 1-diphosphate
Not found in this genome: DeoD (COG0813), Hpt1 (COG2236)
